Organism: Thermobacillus composti KWC4. Proteins placed by automatic annotation (unreviewed entries).

Member: N-acetylglucosaminyldiphosphoundecaprenol N-acetyl-beta-D-mannosaminyltransferase (EC 2.4.1.187). Genes: Theco_3828 (L0EJL5)
  UDP-N-acetyl-alpha-D-mannosamine + N-acetyl-alpha-D-glucosaminyl-di-trans,octa-cis-undecaprenyl diphosphate = N-acetyl-beta-D-mannosaminyl-(1->4)-N-acetyl-alpha-D-glucosaminyl di-trans,octa-cis-undecaprenyl diphosphate + UDP + H(+) [RHEA:16053]

Pathway: teichoic acid biosynthesis (cell wall biogenesis) in Thermobacillus composti KWC4.
